Pathway: beta-Alanine metabolism - Mycobacterium burgundiense
KEGG pathway mbug00410
Organism: Mycobacterium burgundiense (Prokaryotes > Bacteria > Actinomycetota > Mycolicibacterium)
Projected from a reference pathway through KEGG orthologs, so not all of it need apply to this organism.
Only part of this genome's gene assignments is listed here.
Class: Metabolism > Metabolism of other amino acids

[Reactions]
- Propanoyl-CoA <=> Propenoyl-CoA. Propanoyl-CoA + Oxygen <=> Propenoyl-CoA + Hydrogen peroxide (R12356, EC 1.3.3.6). Catalysed by acyl-CoA oxidase: MU0053_001791.
- Propenoyl-CoA <=> 3-Hydroxypropionyl-CoA. 3-Hydroxypropionyl-CoA <=> Propenoyl-CoA + H2O (R03045, EC 4.2.1.17). Catalysed by enoyl-CoA hydratase: MU0053_000990, MU0053_001576, MU0053_002698, MU0053_003308; 3-hydroxyacyl-CoA dehydrogenase / enoyl-CoA hydratase / 3-hydroxybutyryl-CoA epimerase: MU0053_000691.
- 3-Oxopropanoate => Acetyl-CoA. 3-Oxopropanoate + CoA + NAD+ <=> Acetyl-CoA + CO2 + NADH + H+ (R00705, EC 1.2.1.18, 1.2.1.27). Catalysed by malonate-semialdehyde dehydrogenase (acetylating) / methylmalonate-semialdehyde dehydrogenase: MU0053_001535, MU0053_003778.
- 3-Oxopropanoate => Acetyl-CoA. 3-Oxopropanoate + CoA + NADP+ <=> Acetyl-CoA + CO2 + NADPH + H+ (R00706, EC 1.2.1.18). Catalysed by malonate-semialdehyde dehydrogenase (acetylating) / methylmalonate-semialdehyde dehydrogenase: MU0053_001535, MU0053_003778.
- beta-Alanine <=> 3-Oxopropanoate. beta-Alanine + 2-Oxoglutarate <=> 3-Oxopropanoate + L-Glutamate (R00908, EC 2.6.1.19, 2.6.1.55). Catalysed by 4-aminobutyrate aminotransferase / (S)-3-amino-2-methylpropionate transaminase / 5-aminovalerate transaminase: gabT (MU0053_002859); taurine---2-oxoglutarate transaminase: MU0053_001534.
- beta-Alanine => Pantothenate. ATP + (R)-Pantoate + beta-Alanine <=> AMP + Diphosphate + Pantothenate (R02473, EC 6.3.2.1). Catalysed by pantoate--beta-alanine ligase: panC (MU0053_000349).
- L-Aspartate => beta-Alanine. L-Aspartate <=> beta-Alanine + CO2 (R00489, EC 4.1.1.11, 4.1.1.15). Catalysed by aspartate 1-decarboxylase: MU0053_000350; glutamate decarboxylase: MU0053_003711.
- 3-Aminopropanal => beta-Alanine. 3-Aminopropanal + NAD+ + H2O <=> beta-Alanine + NADH + H+ (R00904, EC 1.2.1.3). Catalysed by aldehyde dehydrogenase (NAD+): MU0053_000511, MU0053_000559, MU0053_001343, MU0053_001473, MU0053_001699, MU0053_001706, MU0053_002315, MU0053_004346, MU0053_004496, MU0053_004674, MU0053_004748, MU0053_004996, MU0053_005044.
- 4-Aminobutyraldehyde => 4-Aminobutanoate. 4-Aminobutyraldehyde + NAD+ + H2O <=> 4-Aminobutanoate + NADH + H+ (R02549, EC 1.2.1.3). Catalysed by aldehyde dehydrogenase (NAD+): MU0053_000511, MU0053_000559, MU0053_001343, MU0053_001473, MU0053_001699, MU0053_001706, MU0053_002315, MU0053_004346, MU0053_004496, MU0053_004674, MU0053_004748, MU0053_004996, MU0053_005044.
- 1,3-Diaminopropane => 3-Aminopropanal. 1,3-Diaminopropane + Oxygen + H2O <=> 3-Aminopropanal + Ammonia + Hydrogen peroxide (R03139, EC 1.4.3.21). Catalysed by primary-amine oxidase: MU0053_002558.
